# Vesicle trafficking > post-Golgi trafficking > target membrane fusion > regulation > regulatory protein (alpha-SNAP/SEC17)

Organism: Erigeron canadensis
Source: MapMan bin assignment (PLAZA 5.0)

Genes assigned to this bin (4):
- ECA247G1519
- ECA247G3103
- ECA232G0577
- ECA236G4221

Identifier: 22.3.5.2.5
Parent bin: Vesicle trafficking > post-Golgi trafficking > target membrane fusion > regulation
